KBase model GCF_001262075.1: Valine, leucine and isoleucine degradation
Organism: Ottowia sp. oral taxon 894
10 reactions and 8 genes.
The model file names no subsystems; reactions are grouped by the subsystem or pathway that their identifiers have in BiGG, VMH, KEGG or MetaCyc, so a group may be only a fragment of its pathway.

1. Propanoyl-CoA:carbon-dioxide ligase (ADP-forming) (rxn01355_c0), EC 6.4.1.3
   ATP + Propionyl-CoA + H2CO3 → ADP + Phosphate + H+ + D-methylmalonyl-CoA  (cytosol)
   Genes: ADJ79_RS00080 or ADJ79_RS00075

2. Methylmalonyl-CoA epimerase (rxn01996_c0), EC 5.1.99.1
   L-methylmalonyl-CoA ⇌ D-methylmalonyl-CoA  (cytosol)
   Genes: ADJ79_RS01150

3. (2S,3S)-3-hydroxy-2-methylbutanoyl-CoA:NAD+ oxidoreductase (rxn02933_c0), EC 1.1.1.178, 1.1.1.35
   NAD + 2-methyl-3-hydroxy-butyryl-CoA ⇌ NADH + H+ + 2-Methylacetoacetyl-CoA  (cytosol)
   Genes: ADJ79_RS11850

4. acetyl-CoA:propanoyl-CoA 2-C-acetyltransferase (rxn00676_c0), EC 2.3.1.16, 2.3.1.9
   Acetyl-CoA + Propionyl-CoA ⇌ CoA + 2-Methylacetoacetyl-CoA  (cytosol)
   Genes: ADJ79_RS05430

5. L-Isoleucine:2-oxoglutarate aminotransferase (rxn01575_c0), EC 2.6.1.42
   2-Oxoglutarate + L-Isoleucine ⇌ L-Glutamate + 3MOP  (cytosol)
   Genes: ADJ79_RS04795

6. L-Valine:2-oxoglutarate aminotransferase (rxn00903_c0), EC 2.6.1.42, 2.6.1.6
   2-Oxoglutarate + L-Valine ⇌ L-Glutamate + 3-Methyl-2-oxobutanoate  (cytosol)
   Genes: ADJ79_RS04795

7. L-Leucine:2-oxoglutarate aminotransferase (rxn00806_c0), EC 2.6.1.42, 2.6.1.6, 2.6.1.67
   2-Oxoglutarate + L-Leucine ⇌ L-Glutamate + 4MOP  (cytosol)
   Genes: ADJ79_RS04795

8. (S)-3-Hydroxyisobutyryl-CoA hydro-lyase (rxn02949_c0), EC 4.2.1.17
   H2O + Methacrylyl-CoA ⇌ (S)-3-Hydroxyisobutyryl-CoA  (cytosol)
   Genes: ADJ79_RS06790

9. (2S,3S)-3-Hydroxy-2-methylbutanoyl-CoA hydro-liase (rxn02934_c0), EC 4.2.1.17
   2-methyl-3-hydroxy-butyryl-CoA ⇌ H2O + Tiglyl-CoA  (cytosol)
   Genes: ADJ79_RS06790

10. (R)-Methylmalonyl-CoA CoA-carbonylmutase (rxn00602_c0), EC 5.4.99.2
   L-methylmalonyl-CoA ⇌ Succinyl-CoA  (cytosol)
   Genes: ADJ79_RS00060

Genes: ADJ79_RS00080, ADJ79_RS00075, ADJ79_RS11850, ADJ79_RS04795, ADJ79_RS06790, ADJ79_RS01150, ADJ79_RS00060, ADJ79_RS05430